# Bacterial chemotaxis - Methanosarcina mazei C16
KEGG pathway mmac02030
Organism: Methanosarcina mazei C16 (Prokaryotes > Archaea > Methanobacteriota > Methanosarcina)
Derived from the reference map by orthology, which does not show that the pathway is active here.
Class: Cellular Processes > Cell motility

Chemotaxis is the process by which cells sense chemical gradients in their environment and then move towards more favorable conditions. In chemotaxis, events at the receptors control autophosphorylation of the CheA histidine kinase, and the phosphohistidine is the substrate for the response regulator CheY, which catalyzes the transfer of the phosphoryl group to a conserved aspartate. The resulting CheY-P can interact with the switch mechanism in the motor. This interaction causes a change in behavior, such as in direction or speed of rotation of flagella.

Interactions and regulation (reference wiring, genes placed by orthology):
* Key: -> activation, -| inhibition, => induced expression, =| repressed expression, --- binding, -+- dissociation, ..> indirect effect, -/- lost interaction, ... state change.
* MSMAC_3361 [cheA]/MSMAC_0975 [cheA] -> MSMAC_3359 [cheY]/MSMAC_0973 [cheY]; MSMAC_3360 [cheB]/MSMAC_0974 [cheB]/MSMAC_0886 [cheBR] (phosphorylation)
* MSMAC_3360 [cheB]/MSMAC_0974 [cheB]/MSMAC_0886 [cheBR] -> MSMAC_1429 [mcp]/MSMAC_3356 [mcp]/MSMAC_0970 [mcp] (demethylation, inhibition)
* MSMAC_1429 [mcp]/MSMAC_3356 [mcp]/MSMAC_0970 [mcp] -> the complex of MSMAC_3355 [cheW]/MSMAC_0971 [cheW] + MSMAC_3361 [cheA]/MSMAC_0975 [cheA]
* MSMAC_3359 [cheY]/MSMAC_0973 [cheY] -+- MSMAC_3363 [cheC]/MSMAC_0976 [cheC]
* MSMAC_3363 [cheC]/MSMAC_0976 [cheC] --- MSMAC_3364 [cheD]/MSMAC_0977 [cheD]
* MSMAC_3364 [cheD]/MSMAC_0977 [cheD] -> MSMAC_1429 [mcp]/MSMAC_3356 [mcp]/MSMAC_0970 [mcp]
* MSMAC_3362 [cheR]/MSMAC_0978 [cheR]/MSMAC_0886 [cheBR] -> MSMAC_1429 [mcp]/MSMAC_3356 [mcp]/MSMAC_0970 [mcp] (methylation, inhibition)

Genes:
* MSMAC_1429: Methyl-accepting chemotaxis protein [K03406]
* MSMAC_3356: Methyl-accepting chemotaxis protein [K03406]
* MSMAC_0970: Methyl-accepting chemotaxis protein [K03406]
* MSMAC_3361: Signal transduction histidine kinase CheA [K03407; EC 2.7.13.3]
* MSMAC_0975: Signal transduction histidine kinase CheA [K03407; EC 2.7.13.3]
* MSMAC_3355: Positive regulator of CheA protein activity (CheW) [K03408]
* MSMAC_0971: Positive regulator of CheA protein activity (CheW) [K03408]
* MSMAC_3359: Chemotaxis regulator - transmits chemoreceptor signals to flagelllar motor components CheY [K03413]
* MSMAC_0973: Chemotaxis regulator - transmits chemoreceptor signals to flagelllar motor components CheY [K03413]
* MSMAC_3363: Chemotaxis protein CheC --inhibitor of MCP methylation [K03410]
* MSMAC_0976: Chemotaxis protein CheC --inhibitor of MCP methylation [K03410]
* MSMAC_3360: Chemotaxis response regulator protein-glutamate methylesterase CheB [K03412; EC 3.1.1.61, 3.5.1.44]
* MSMAC_0974: Chemotaxis response regulator protein-glutamate methylesterase CheB [K03412; EC 3.1.1.61, 3.5.1.44]
* MSMAC_0886: Chemotaxis protein methyltransferase CheR [K13924; EC 2.1.1.80, 3.1.1.61]
* MSMAC_3364: Chemotaxis protein CheD [K03411; EC 3.5.1.44]
* MSMAC_0977: Chemotaxis protein CheD [K03411; EC 3.5.1.44]
* MSMAC_3362: Chemotaxis protein methyltransferase CheR [K00575; EC 2.1.1.80]
* MSMAC_0978: Chemotaxis protein methyltransferase CheR [K00575; EC 2.1.1.80]
